Menaquinone biosynthesis in Franconibacter pulveris

Class: Quinol/quinone metabolism. Proteins placed by automatic annotation (unreviewed entries).

Sub-pathway: menaquinol from 1,4-dihydroxy-2-naphthoate
Step 1 of 2: 1,4-dihydroxy-2-naphthoate polyprenyltransferase (EC 2.5.1.74). Genes: menA (ACH50_06550, A0A0J8VQ07)
  an all-trans-polyprenyl diphosphate + 1,4-dihydroxy-2-naphthoate + H(+) = a 2-demethylmenaquinol + CO2 + diphosphate [RHEA:26478]
Step 2 of 2: demethylmenaquinone methyltransferase (EC 2.1.1.163); 2-methoxy-6-polyprenyl-1,4-benzoquinol methylase (EC 2.1.1.201). Genes: ubiE (ACH50_20145, A0A0J8VI52)
  a 2-demethylmenaquinol + S-adenosyl-L-methionine = a menaquinol + S-adenosyl-L-homocysteine + H(+) [RHEA:42640]
  a 2-methoxy-6-(all-trans-polyprenyl)benzene-1,4-diol + S-adenosyl-L-methionine = a 5-methoxy-2-methyl-3-(all-trans-polyprenyl)benzene-1,4-diol + S-adenosyl-L-homocysteine + H(+) [RHEA:28286]

Not placed at a step:
Member: o-succinylbenzoate synthase (EC 4.2.1.113). Genes: menC (ACH50_17565, A0A0J8VKN9)
  (1R,6R)-6-hydroxy-2-succinyl-cyclohexa-2,4-diene-1-carboxylate = 2-succinylbenzoate + H2O [RHEA:10196]
Member: isochorismate synthase (EC 5.4.4.2). Genes: menF (ACH50_17585, A0A0J8Y6N9)
  chorismate = isochorismate [RHEA:18985]
Member: 2-succinyl-5-enolpyruvyl-6-hydroxy-3-cyclohexene-1-carboxylic-acid synthase (EC 2.2.1.9). Genes: menD (ACH50_17580, A0A0J8VHX3)
  isochorismate + 2-oxoglutarate + H(+) = 5-enolpyruvoyl-6-hydroxy-2-succinyl-cyclohex-3-ene-1-carboxylate + CO2 [RHEA:25593]
Member: 2-succinyl-6-hydroxy-2,4-cyclohexadiene-1-carboxylate synthase (EC 4.2.99.20). Genes: menH (ACH50_17575, A0A0J8VJ13)
  5-enolpyruvoyl-6-hydroxy-2-succinyl-cyclohex-3-ene-1-carboxylate = (1R,6R)-6-hydroxy-2-succinyl-cyclohexa-2,4-diene-1-carboxylate + pyruvate [RHEA:25597]
Member: 1,4-dihydroxy-2-naphthoyl-CoA hydrolase (EC 3.1.2.28). Genes: menI (ACH50_13895, A0A0J8VKV2)
  1,4-dihydroxy-2-naphthoyl-CoA + H2O = 1,4-dihydroxy-2-naphthoate + CoA + H(+) [RHEA:26309]
Member: 1,4-dihydroxy-2-naphthoyl-CoA synthase (EC 4.1.3.36). Genes: menB (ACH50_17570, A0A0J8VIQ2)
  2-succinylbenzoyl-CoA + H(+) = 1,4-dihydroxy-2-naphthoyl-CoA + H2O [RHEA:26562]
